Oxidative phosphorylation in Qipengyuania vulgaris

Class: Energy metabolism. Proteins placed by automatic annotation (unreviewed entries).

Member: cytochrome-c oxidase (EC 7.1.1.9). Genes: ccoN (GRI69_04535, A0A844XQR1), ctaD (GRI69_05615, A0A844XR49)
  4 Fe(II)-[cytochrome c] + O2 + 8 H(+)(in) = 4 Fe(III)-[cytochrome c] + 2 H2O + 4 H(+)(out) [RHEA:11436]
Other members. Genes: ccoP (GRI69_04520, A0A844XPJ2)
